Pathway: Selenocompound metabolism - Nosocomiicoccus massiliensis
KEGG pathway nmy00450
Organism: Nosocomiicoccus massiliensis (Prokaryotes > Bacteria > Bacilli > Nosocomiicoccus)
Derived from the reference map by orthology, which does not show that the pathway is active here.
Class: Metabolism > Metabolism of other amino acids

Reactions:
- L-Selenocysteine => L-Alanine + Hydrogen selenide. L-Selenocysteine + Reduced acceptor <=> Hydrogen selenide + L-Alanine + Acceptor (R03599, EC 4.4.1.16). Catalysed by cysteine desulfurase / selenocysteine lyase: CJ229_008135.
- L-Selenomethionine => Methaneselenol. L-Selenomethionine + H2O <=> Methaneselenol + Ammonia + 2-Oxobutanoate (R04770, EC 4.4.1.11). Catalysed by methionine-gamma-lyase: CJ229_007135.
- L-Selenomethionine => Selenomethionyl-tRNA(Met). ATP + L-Selenomethionine + tRNA(Met) <=> AMP + Diphosphate + Selenomethionyl-tRNA(Met) (R04773, EC 6.1.1.10). Catalysed by methionyl-tRNA synthetase: metG (CJ229_005800).
- Selenite => Hydrogen selenide. Hydrogen selenide + 3 NADP+ + 3 H2O <=> Selenite + 3 NADPH + 5 H+ (R03596, EC 1.8.1.9). Catalysed by thioredoxin reductase (NADPH): trxB (CJ229_007840).
- Methylselenic acid => Methaneselenol. 2 NADPH + 2 H+ + Methylselenic acid <=> 2 NADP+ + 2 H2O + Methaneselenol (R09372, EC 1.8.1.9). Catalysed by thioredoxin reductase (NADPH): trxB.
